Dimethylallyl diphosphate biosynthesis in Nelumbo nucifera

Class: Isoprenoid biosynthesis. Proteins placed by automatic annotation (unreviewed entries).

Other members. Genes: LOC104599644 (A0A1U8AE73), HUJ06_002168 (A0A822ZQ55)
